Organism: Sorghum bicolor
Source: MapMan bin assignment (PLAZA 5.0)

Genes assigned to this bin (1):
- LOC8059520 (mediator of RNA polymerase II transcription subunit 12)

MapMan bin: RNA biosynthesis > RNA polymerase II-dependent transcription > transcription co-activation > MEDIATOR complex > regulatory kinase module > component MED12
Identifier: 15.3.4.4.4.1
Parent bin: RNA biosynthesis > RNA polymerase II-dependent transcription > transcription co-activation > MEDIATOR complex > regulatory kinase module
